Alanine, aspartate and glutamate metabolism - Solilutibacter oculi
KEGG pathway lue00250
Organism: Solilutibacter oculi (Prokaryotes > Bacteria > other Gammaproteobacteria > Solilutibacter)
Projected from a reference pathway through KEGG orthologs, so not all of it need apply to this organism.
Only part of this genome's gene assignments is listed here.
Class: Metabolism > Amino acid metabolism

Reactions:
L-Glutamate <=> Ammonia + 2-Oxoglutarate. L-Glutamate + NAD+ + H2O <=> 2-Oxoglutarate + Ammonia + NADH + H+ (R00243, EC 1.4.1.2). Catalysed by glutamate dehydrogenase: DCD74_03895.
L-Glutamate => L-Glutamine. ATP + L-Glutamate + Ammonia <=> ADP + Orthophosphate + L-Glutamine (R00253, EC 6.3.1.2). Catalysed by glutamine synthetase: glnA (DCD74_09780).
L-Glutamine => Ammonia + L-Glutamate. L-Glutamine + H2O <=> L-Glutamate + Ammonia (R00256, EC 6.3.5.5). Catalysed by carbamoyl-phosphate synthase large subunit: carB (DCD74_04095); carbamoyl-phosphate synthase small subunit: DCD74_04085.
L-Glutamine => Carbamoyl phosphate. 2 ATP + L-Glutamine + HCO3- + H2O <=> 2 ADP + Orthophosphate + L-Glutamate + Carbamoyl phosphate (R00575, EC 6.3.5.5). Catalysed by carbamoyl-phosphate synthase large subunit: carB; carbamoyl-phosphate synthase small subunit: DCD74_04085.
2-Oxoglutaramate => 2-Oxoglutarate. 2-Oxoglutaramate + H2O <=> 2-Oxoglutarate + Ammonia (R00269, EC 3.5.1.3). Catalysed by omega-amidase: DCD74_03665.
L-Glutamine => D-Glucosamine 6-phosphate. L-Glutamine + D-Fructose 6-phosphate <=> L-Glutamate + D-Glucosamine 6-phosphate (R00768, EC 2.6.1.16). Catalysed by glutamine---fructose-6-phosphate transaminase (isomerizing): glmS (DCD74_11535).
L-Glutamine => 5-Phosphoribosylamine. 5-Phosphoribosylamine + Diphosphate + L-Glutamate <=> L-Glutamine + 5-Phospho-alpha-D-ribose 1-diphosphate + H2O (R01072, EC 2.4.2.14). Catalysed by amidophosphoribosyltransferase: DCD74_01815.
(S)-1-Pyrroline-5-carboxylate <=> L-Glutamate. (S)-1-Pyrroline-5-carboxylate + NAD+ + 2 H2O <=> L-Glutamate + NADH + H+ (R00707, EC 1.2.1.88). Catalysed by RHH-type transcriptional regulator, proline utilization regulon repressor / proline dehydrogenase / delta 1-pyrroline-5-carboxylate dehydrogenase: DCD74_09330.
(S)-1-Pyrroline-5-carboxylate <=> L-Glutamate. (S)-1-Pyrroline-5-carboxylate + NADP+ + 2 H2O <=> L-Glutamate + NADPH + H+ (R00708, EC 1.2.1.88). Catalysed by RHH-type transcriptional regulator, proline utilization regulon repressor / proline dehydrogenase / delta 1-pyrroline-5-carboxylate dehydrogenase: DCD74_09330.
L-Alanine <=> Pyruvate. L-Alanine + 2-Oxoglutarate <=> Pyruvate + L-Glutamate (R00258, EC 2.6.1.2). Catalysed by alanine-synthesizing transaminase: DCD74_09100.
Pyruvate => L-Alanine. L-Alanine + NAD+ + H2O <=> Pyruvate + Ammonia + NADH + H+ (R00396, EC 1.4.1.1). Catalysed by alanine dehydrogenase: ald (DCD74_04205).
2-Oxosuccinamate => Oxaloacetate. 2-Oxosuccinamate + H2O <=> Oxaloacetate + Ammonia (R00348, EC 3.5.1.3). Catalysed by omega-amidase: DCD74_03665.
L-Aspartate <=> Oxaloacetate. L-Aspartate + 2-Oxoglutarate <=> Oxaloacetate + L-Glutamate (R00355, EC 2.6.1.1). Catalysed by aspartate aminotransferase: DCD74_01705.
L-Asparagine => L-Aspartate. L-Asparagine + H2O <=> L-Aspartate + Ammonia (R00485, EC 3.5.1.1). Catalysed by L-asparaginase: DCD74_01350; L-asparaginase / beta-aspartyl-peptidase: DCD74_01440.
L-Aspartate <=> L-Asparagine. ATP + L-Aspartate + L-Glutamine + H2O <=> AMP + Diphosphate + L-Asparagine + L-Glutamate (R00578, EC 6.3.5.4). Catalysed by asparagine synthase (glutamine-hydrolysing): asnB (DCD74_06260).
L-Aspartate => N6-(1,2-Dicarboxyethyl)-AMP. GTP + IMP + L-Aspartate <=> GDP + Orthophosphate + N6-(1,2-Dicarboxyethyl)-AMP (R01135, EC 6.3.4.4). Catalysed by adenylosuccinate synthase: DCD74_05850.
N6-(1,2-Dicarboxyethyl)-AMP => Fumarate. N6-(1,2-Dicarboxyethyl)-AMP <=> Fumarate + AMP (R01083, EC 4.3.2.2). Catalysed by adenylosuccinate lyase: DCD74_03815.
L-Aspartate => N-Carbamoyl-L-aspartate. Carbamoyl phosphate + L-Aspartate <=> Orthophosphate + N-Carbamoyl-L-aspartate (R01397, EC 2.1.3.2). Catalysed by aspartate carbamoyltransferase catalytic subunit: pyrB (DCD74_00845).
L-Aspartate => N-(L-Arginino)succinate. ATP + L-Citrulline + L-Aspartate <=> AMP + Diphosphate + N-(L-Arginino)succinate (R01954, EC 6.3.4.5). Catalysed by argininosuccinate synthase: DCD74_05340.
N-(L-Arginino)succinate => Fumarate. N-(L-Arginino)succinate <=> Fumarate + L-Arginine (R01086, EC 4.3.2.1). Catalysed by argininosuccinate lyase: argH (DCD74_05320).
